A KEGG organism pathway
Organism: Claveliimonas bilis (Prokaryotes > Bacteria > Clostridia > Claveliimonas)
The steps and any description are KEGG's general ones. This genome's genes are matched to them by orthology.

## Genes
- eno (EUBC25_18090): enolase [K01689; EC 4.2.1.11]
- pnp (EUBC25_00500): polyribonucleotide nucleotidyltransferase [K00962; EC 2.7.7.8]
- vacB (EUBC25_18130): ribonuclease R [K12573; EC 3.1.13.1]
- rho (EUBC25_22550): transcription termination factor Rho [K03628]
- rny (EUBC25_25520): ribonuclease Y [K18682; EC 3.1.-.-]
- rnj (EUBC25_23260): ribonuclease J [K12574; EC 3.1.-.-]
- pfkA (EUBC25_10400): ATP-dependent 6-phosphofructokinase [K00850; EC 2.7.1.11]
- dnaK (EUBC25_02720): chaperone protein DnaK [K04043]
- groL (EUBC25_23360): 60 kDa chaperonin [K04077; EC 5.6.1.7]
- ppk (EUBC25_01130): polyphosphate kinase [K00937; EC 2.7.4.1]
- ppk (EUBC25_26150): polyphosphate kinase [K00937; EC 2.7.4.1]

The pathway described above: RNA degradation - Claveliimonas bilis
KEGG pathway cbil03018
Class: Genetic Information Processing > Folding, sorting and degradation
